A KEGG organism pathway
Organism: Leadbetterella byssophila (Prokaryotes > Bacteria > Bacteroidota > Leadbetterella)
The steps and any description are KEGG's general ones. This genome's genes are matched to them by orthology.

Reactions:
* L-Glutamate => gamma-L-Glutamyl-L-cysteine. ATP + L-Glutamate + L-Cysteine <=> ADP + Orthophosphate + gamma-L-Glutamyl-L-cysteine (R00894, EC 6.3.2.2). Catalysed by glutamate---cysteine ligase / carboxylate-amine ligase: Lbys_1133.
* 5-Oxoproline => L-Glutamate. ATP + 5-Oxoproline + 2 H2O <=> ADP + Orthophosphate + L-Glutamate (R00251, EC 3.5.2.9). Catalysed by 5-oxoprolinase (ATP-hydrolysing) subunit A: Lbys_1226; 5-oxoprolinase (ATP-hydrolysing) subunit B: Lbys_0876; 5-oxoprolinase (ATP-hydrolysing) subunit C: Lbys_1225.
* Glutathione => Glutathione disulfide. Hydrogen peroxide + 2 Glutathione <=> Glutathione disulfide + 2 H2O (R00274, EC 1.11.1.9). Catalysed by glutathione peroxidase: Lbys_1247.
* Glutathione => Cys-Gly + L-Glutamate. Glutathione + H2O <=> Cys-Gly + L-Glutamate (R00494, EC 3.4.19.13). Catalysed by gamma-glutamyltranspeptidase / glutathione hydrolase: Lbys_2774, Lbys_3060.
* Cys-Gly => Glycine + L-Cysteine. Cys-Gly + H2O <=> L-Cysteine + Glycine (R00899, EC 3.4.11.1, 3.4.11.2). Catalysed by leucyl aminopeptidase: Lbys_2573; aminopeptidase N: Lbys_0469.
* Glutathione + L-Amino acid => (5-L-Glutamyl)-L-amino acid + Cys-Gly. Glutathione + L-Amino acid <=> Cys-Gly + (5-L-Glutamyl)-L-amino acid (R01262, EC 2.3.2.2). Catalysed by gamma-glutamyltranspeptidase / glutathione hydrolase: Lbys_2774, Lbys_3060.
* R-S-Glutathione => R-S-Cysteinylglycine + L-Glutamate. R-S-Glutathione + H2O <=> R-S-Cysteinylglycine + L-Glutamate (R03916, EC 2.3.2.2). Catalysed by gamma-glutamyltranspeptidase / glutathione hydrolase: Lbys_2774, Lbys_3060.
* R-S-Cysteinylglycine => S-Substituted L-cysteine + Glycine. R-S-Cysteinylglycine + H2O <=> S-Substituted L-cysteine + Glycine (R04951, EC 3.4.11.1, 3.4.11.2). Catalysed by leucyl aminopeptidase: Lbys_2573; aminopeptidase N: Lbys_0469.
* NADP+ => NADPH. Isocitrate + NADP+ <=> 2-Oxoglutarate + CO2 + NADPH + H+ (R00267, EC 1.1.1.42). Catalysed by isocitrate dehydrogenase: Lbys_3113.

This pathway is Glutathione metabolism - Leadbetterella byssophila.
KEGG pathway lby00480
Class: Metabolism > Metabolism of other amino acids
